Fatty acid biosynthesis in Lachnoanaerobaculum umeaense

Class: Lipid metabolism. Proteins placed by automatic annotation (unreviewed entries).

Member: beta-ketoacyl-[acyl-carrier-protein] synthase III (EC 2.3.1.180); branched-chain beta-ketoacyl-[acyl-carrier-protein] synthase (EC 2.3.1.300). Genes: fabH (D4A81_11680, A0A385Q2A1)
  malonyl-[ACP] + acetyl-CoA + H(+) = 3-oxobutanoyl-[ACP] + CO2 + CoA [RHEA:12080]
  2-methylpropanoyl-CoA + malonyl-[ACP] + H(+) = 4-methyl-3-oxopentanoyl-[ACP] + CO2 + CoA [RHEA:42268]
  3-methylbutanoyl-CoA + malonyl-[ACP] + H(+) = 5-methyl-3-oxohexanoyl-[ACP] + CO2 + CoA [RHEA:42272]
  (2S)-2-methylbutanoyl-CoA + malonyl-[ACP] + H(+) = (4S)-4-methyl-3-oxohexanoyl-[ACP] + CO2 + CoA [RHEA:42276]
Member: 3-oxoacyl-[acyl-carrier-protein] reductase (EC 1.1.1.100). Genes: fabG (D4A81_11660, A0A385Q476)
  a (3R)-hydroxyacyl-[ACP] + NADP(+) = a 3-oxoacyl-[ACP] + NADPH + H(+) [RHEA:17397]
Member: beta-ketoacyl-[acyl-carrier-protein] synthase I (EC 2.3.1.41); beta-ketoacyl-[acyl-carrier-protein] synthase II (EC 2.3.1.179). Genes: fabF (D4A81_11655, A0A385Q351)
  a fatty acyl-[ACP] + malonyl-[ACP] + H(+) = a 3-oxoacyl-[ACP] + holo-[ACP] + CO2 [RHEA:22836]
  (9Z)-hexadecenoyl-[ACP] + malonyl-[ACP] + H(+) = 3-oxo-(11Z)-octadecenoyl-[ACP] + holo-[ACP] + CO2 [RHEA:55040]
Other members. Genes: acpP (D4A81_08090, A0A385Q0F7), acpP (D4A81_11675, A0A385Q2C9), accB (D4A81_11650, A0A385Q2S4)
